# External stimuli response > symbiont > arbuscule branching > GRAS transcription factor (RAM1)

Organism: Miscanthus sinensis
Source: MapMan bin assignment (PLAZA 5.0)

Genes assigned to this bin (2):
- Misin09G129300
- Misin10G088000

Identifier: 26.10.2.1
Parent bin: External stimuli response > symbiont > arbuscule branching
